Pathway: Galactose metabolism - Vibrio ruber
KEGG pathway vru00052
Organism: Vibrio ruber (Prokaryotes > Bacteria > other Gammaproteobacteria > Vibrio)
Projected from a reference pathway through KEGG orthologs, so not all of it need apply to this organism.
Class: Metabolism > Carbohydrate metabolism

## Galactose degradation, Leloir pathway, galactose => alpha-D-glucose-1P (module M00632, complete in this genome)
1. D-Galactose <=> alpha-D-Galactose (R10619, EC 5.1.3.3). Catalysed by aldose 1-epimerase: galM (RND59_16330).
2. alpha-D-Galactose => alpha-D-Galactose 1-phosphate. ATP + alpha-D-Galactose <=> ADP + alpha-D-Galactose 1-phosphate (R01092, EC 2.7.1.6). Catalysed by galactokinase: galK (RND59_16335), galK (RND59_13440).
3. alpha-D-Galactose 1-phosphate + UDP-glucose <=> UDP-alpha-D-galactose + D-Glucose 1-phosphate. UDP-glucose + alpha-D-Galactose 1-phosphate <=> D-Glucose 1-phosphate + UDP-alpha-D-galactose (R00955, EC 2.7.7.12). Catalysed by UDPglucose--hexose-1-phosphate uridylyltransferase: RND59_16340, RND59_13435.
4. UDP-alpha-D-galactose <=> UDP-glucose. UDP-glucose <=> UDP-alpha-D-galactose (R00291, EC 5.1.3.2). Catalysed by UDP-glucose 4-epimerase: galE (RND59_15880), galE (RND59_13430).

## Further reactions
* D-Tagatose 6-phosphate <=> D-Tagatose 1,6-bisphosphate. D-Tagatose 6-phosphate + ATP <=> D-Tagatose 1,6-bisphosphate + ADP (R03236, EC 2.7.1.11). Catalysed by 6-phosphofructokinase 1: RND59_01795, pfkA (RND59_04865).
* D-Tagatose 6-phosphate <=> D-Tagatose 1,6-bisphosphate. CTP + D-Tagatose 6-phosphate <=> CDP + D-Tagatose 1,6-bisphosphate (R03237, EC 2.7.1.11). Catalysed by 6-phosphofructokinase 1: RND59_01795, pfkA.
* D-Tagatose 6-phosphate <=> D-Tagatose 1,6-bisphosphate. UTP + D-Tagatose 6-phosphate <=> UDP + D-Tagatose 1,6-bisphosphate (R03238, EC 2.7.1.11). Catalysed by 6-phosphofructokinase 1: RND59_01795, pfkA.
* D-Tagatose 6-phosphate <=> D-Tagatose 1,6-bisphosphate. ITP + D-Tagatose 6-phosphate <=> IDP + D-Tagatose 1,6-bisphosphate (R03239, EC 2.7.1.11). Catalysed by 6-phosphofructokinase 1: RND59_01795, pfkA.
* Lactose => alpha-D-Glucose + D-Galactose. Lactose + H2O <=> alpha-D-Glucose + D-Galactose (R01678, EC 3.2.1.23). Catalysed by beta-galactosidase: RND59_16975.
* alpha-D-Glucose <=> alpha-D-Glucose 6-phosphate. ATP + alpha-D-Glucose <=> ADP + alpha-D-Glucose 6-phosphate (R01786, EC 2.7.1.2). Catalysed by glucokinase: glk (RND59_12975).
* Galactan => D-Galactose. Galactan + H2O <=> D-Galactose + Galactan (R01105, EC 3.2.1.23). Catalysed by beta-galactosidase: RND59_16975; beta-galactosidase: RND59_13420.
* alpha-D-Galactosyl-(1->3)-1D-myo-inositol <=> D-Galactose + myo-Inositol. alpha-D-Galactosyl-(1->3)-1D-myo-inositol + H2O <=> myo-Inositol + D-Galactose (R01194, EC 3.2.1.22). Catalysed by alpha-galactosidase: RND59_20200.
* Raffinose => Sucrose. Raffinose + H2O <=> D-Galactose + Sucrose (R01103, EC 3.2.1.22). Catalysed by alpha-galactosidase: RND59_20200.
* Sucrose => D-Glucose + D-Fructose. Sucrose + H2O <=> D-Fructose + D-Glucose (R00801, EC 3.2.1.20, 3.2.1.26). Catalysed by alpha-glucosidase: RND59_08445, RND59_08970; beta-fructofuranosidase: RND59_17860, RND59_12070.
* Raffinose => Melibiose. Raffinose + H2O <=> Melibiose + D-Fructose (R02410, EC 3.2.1.26). Catalysed by beta-fructofuranosidase: RND59_17860, RND59_12070.
* Melibiose => D-Galactose + D-Glucose. Melibiose + H2O <=> D-Galactose + D-Glucose (R01101, EC 3.2.1.22). Catalysed by alpha-galactosidase: RND59_20200.
* Stachyose => D-Galactose + Raffinose. Stachyose + H2O <=> Raffinose + D-Galactose (R03634, EC 3.2.1.22). Catalysed by alpha-galactosidase: RND59_20200.
* Stachyose => D-Gal alpha 1->6D-Gal alpha 1->6D-Glucose. Stachyose + H2O <=> D-Gal alpha 1->6D-Gal alpha 1->6D-Glucose + D-Fructose (R03635, EC 3.2.1.26). Catalysed by beta-fructofuranosidase: RND59_17860, RND59_12070.
* D-Gal alpha 1->6D-Gal alpha 1->6D-Glucose => Melibiose + D-Galactose. D-Gal alpha 1->6D-Gal alpha 1->6D-Glucose + H2O <=> D-Galactose + Melibiose (R05549, EC 3.2.1.22). Catalysed by alpha-galactosidase: RND59_20200.
* D-Glucose 1-phosphate <=> UDP-glucose. UTP + D-Glucose 1-phosphate <=> Diphosphate + UDP-glucose (R00289, EC 2.7.7.9). Catalysed by UTP--glucose-1-phosphate uridylyltransferase: galU (RND59_08155).
* D-Glucose 1-phosphate <=> alpha-D-Glucose 6-phosphate (R00959, EC 5.4.2.2). Catalysed by phosphoglucomutase: pgm (RND59_11015).
* 3-beta-D-Galactosyl-sn-glycerol <=> Glycerol + D-Galactose. 3-beta-D-Galactosyl-sn-glycerol + H2O <=> D-Galactose + Glycerol (R01104, EC 3.2.1.22). Catalysed by alpha-galactosidase: RND59_20200.
* Epimelibiose <=> D-Mannose + D-Galactose. Epimelibiose + H2O <=> D-Mannose + D-Galactose (R01329, EC 3.2.1.22). Catalysed by alpha-galactosidase: RND59_20200.
* Melibiitol <=> D-Sorbitol + D-Galactose. Melibiitol + H2O <=> D-Sorbitol + D-Galactose (R02926, EC 3.2.1.22). Catalysed by alpha-galactosidase: RND59_20200.

## Modules complete in this genome
* Galactose degradation, Leloir pathway, galactose => alpha-D-glucose-1P (M00632)
* UDP-Gal biosynthesis, Gal => UDP-Gal (M00554)
